Amino sugar and nucleotide sugar metabolism in unclassified Clostridiales 2 (metagenomic species pangenome msp_1253)
Subsystem of Gut microbiome atlas model msp_1253, a genome-scale metabolic model of unclassified Clostridiales 2 (metagenomic species pangenome msp_1253). It holds 13 reactions.
The model file names no subsystems; reactions are grouped by the subsystem or pathway that their identifiers have in BiGG, VMH, KEGG or MetaCyc, so a group may be only a fragment of its pathway.

reaction | equation | compartment | EC | gene rule | PMID
rxn01317: N-Acetylneuraminate 9-phosphate phosphohydrolase | H2O + N-Acetylneuraminate 9-phosphate → Phosphate + H+ + Neu5Ac | cytosol | 3.1.3.29 | - | -
rxn01484: N-Acetyl-D-glucosamine-6-phosphate amidohydrolase | H2O + N-Acetyl-D-glucosamine 6-phosphate → Acetate + D-Glucosamine phosphate | cytosol | 3.5.1.25 | - | -
rxn00552: D-Glucosamine-6-phosphate ketol-isomerase(deaminating) | H2O + D-Glucosamine phosphate ⇌ NH3 + D-fructose-6-phosphate | cytosol | 3.5.99.6 | - | -
rxn01485: D-Glucosamine 1-phosphate 1,6-phosphomutase | D-Glucosamine1-phosphate ⇌ D-Glucosamine phosphate | cytosol | 5.4.2.10, 5.4.2.2 | - | -
rxn01750: CDPglucose 4,6-hydro-lyase | CDP-glucose → H2O + CDP-4-dehydro-6-deoxy-D-glucose | cytosol | 4.2.1.45 | - | -
rxn02432: CDP-4-dehydro-3,6-dideoxy-D-glucose:NAD+ 3-oxydoreductase | NADH + H+ + CDP-4-dehydro-6-deoxy-D-glucose → H2O + NAD + CDP-4-dehydro-3,6-dideoxy-D-glucose | cytosol | 1.17.1.1 | - | -
rxn02433: CDP-4-dehydro-3,6-dideoxy-D-glucose:NADP+ 3-oxydoreductase | NADPH + H+ + CDP-4-dehydro-6-deoxy-D-glucose → H2O + NADP + CDP-4-dehydro-3,6-dideoxy-D-glucose | cytosol | 1.17.1.1 | - | -
rxn03638: Acetyl-CoA:D-glucosamine-1-phosphate N-acetyltransferase | Acetyl-CoA + D-Glucosamine1-phosphate → CoA + H+ + N-Acetyl-D-glucosamine1-phosphate | cytosol | 2.3.1.157, 2.3.1.4 | - | -
rxn00293: UTP:N-acetyl-alpha-D-glucosamine-1-phosphate uridylyltransferase | UTP + N-Acetyl-D-glucosamine1-phosphate ⇌ PPi + UDP-N-acetylglucosamine | cytosol | 2.7.7.23 | - | -
rxn00461: Phosphoenolpyruvate:UDP-N-acetyl-D-glucosamine | UDP-N-acetylglucosamine + Phosphoenolpyruvate ⇌ Phosphate + H+ + UDP-N-acetylglucosamine enolpyruvate | cytosol | 2.5.1.7 | - | -
rxn02284: UDP-N-acetylmuramate:NADP+ oxidoreductase | NADH + H+ + UDP-N-acetylglucosamine enolpyruvate → NAD + UDP-MurNAc | cytosol | 1.1.1.158 | - | -
rxn02285: UDP-N-acetylmuramate:NADP+ oxidoreductase | NADPH + H+ + UDP-N-acetylglucosamine enolpyruvate → NADP + UDP-MurNAc | cytosol | 1.1.1.158 | - | -
rxn07476 | Undecaprenylphosphate + UDP-L-Ara4FN ⇌ UDP + Undecaprenyl phosphate alpha-L-Ara4FN | cytosol | 2.7.8.- | - | -